One subsystem of EMBL GEMs Streptomyces rimosus subsp rimosus NRRL ISP 5260, a genome-scale metabolic model of Streptomyces rimosus subsp rimosus NRRL ISP 5260: 51 reactions and 37 genes.
The model file names no subsystems; reactions are grouped by the subsystem or pathway that their identifiers have in BiGG, VMH, KEGG or MetaCyc, so a group may be only a fragment of its pathway.

1. Acyl-CoA dehydrogenase (butanoyl-CoA), EC 1.3.99.3
   Butanoyl-CoA + FAD ⇌ Crotonoyl-CoA + FADH2  (cytosol)
   Genes: WP_003980377.1 or WP_003981100.1 or WP_003981812.1 or WP_003982008.1 or WP_003983785.1 or WP_003985312.1 or WP_043979505.1

2. 3-hydroxyacyl-CoA dehydratase (3-hydroxybutanoyl-CoA), EC 4.2.1.55
   (S)-3-Hydroxybutanoyl-CoA ⇌ Crotonoyl-CoA + H2O  (cytosol)
   Genes: WP_003981098.1 or WP_003981476.1 or WP_003981928.1 or WP_003982026.1 or WP_003982885.1 or WP_003985071.1 or WP_003985647.1

3. Acyl-CoA dehydrogenase (hexanoyl-CoA), EC 1.3.99.3
   FAD + Hexanoyl-CoA (n-C6:0CoA) ⇌ FADH2 + Trans-Hex-2-enoyl-CoA  (cytosol)
   Genes: WP_003980377.1 or WP_003981100.1 or WP_003981812.1 or WP_003982008.1 or WP_003983785.1 or WP_003985312.1 or WP_043979505.1

4. 3-hydroxyacyl-CoA dehydratase (3-hydroxyhexanoyl-CoA), EC 4.2.1.74
   (S)-3-Hydroxyhexanoyl-CoA ⇌ H2O + Trans-Hex-2-enoyl-CoA  (cytosol)
   Genes: WP_003981098.1 or WP_003981476.1 or WP_003981928.1 or WP_003982026.1 or WP_003982885.1 or WP_003985071.1 or WP_003985647.1

5. Acyl-CoA dehydrogenase (octanoyl-CoA), EC 1.3.99.3
   FAD + Octanoyl-CoA (n-C8:0CoA) ⇌ FADH2 + Trans-Oct-2-enoyl-CoA  (cytosol)
   Genes: WP_003980377.1 or WP_003981100.1 or WP_003981812.1 or WP_003982008.1 or WP_003983785.1 or WP_003985312.1

6. 3-hydroxyacyl-CoA dehydratase (3-hydroxyoctanoyl-CoA), EC 4.2.1.74
   (S)-3-Hydroxyoctanoyl-CoA ⇌ H2O + Trans-Oct-2-enoyl-CoA  (cytosol)
   Genes: WP_003981098.1 or WP_003981476.1 or WP_003981928.1 or WP_003982026.1 or WP_003982885.1 or WP_003985071.1 or WP_003985647.1

7. Acyl-CoA dehydrogenase (dodecanoyl-CoA), EC 1.3.99.3
   Dodecanoyl-CoA (n-C12:0CoA) + FAD → Trans-Dodec-2-enoyl-CoA + FADH2  (cytosol)
   Genes: WP_003980377.1 or WP_003981100.1 or WP_003981812.1 or WP_003982008.1 or WP_003983785.1 or WP_003985312.1

8. 3-hydroxyacyl-CoA dehydratase (3-hydroxydodecanoyl-CoA), EC 4.2.1.74
   (S)-3-Hydroxydodecanoyl-CoA ⇌ Trans-Dodec-2-enoyl-CoA + H2O  (cytosol)
   Genes: WP_003981098.1 or WP_003981476.1 or WP_003982026.1 or WP_003982885.1 or WP_003985071.1 or WP_003985647.1

9. Acyl-CoA dehydrogenase (tetradecanoyl-CoA), EC 1.3.99.3
   FAD + Tetradecanoyl-CoA (n-C14:0CoA) ⇌ FADH2 + Trans-Tetradec-2-enoyl-CoA  (cytosol)
   Genes: WP_003980377.1 or WP_003981100.1 or WP_003981812.1 or WP_003982008.1 or WP_003983785.1 or WP_003985312.1

10. 3-cis-2-trans-enoyl-CoA isomerase, EC 5.3.3.8
   Tetradecenoyl-CoA (n-C14:1CoA) ⇌ Trans-Tetradec-2-enoyl-CoA  (cytosol)
   Genes: WP_003981476.1 or WP_003982026.1 or WP_003982885.1 or WP_003985071.1

11. 3-hydroxyacyl-CoA dehydratase (3-hydroxytetradecanoyl-CoA), EC 4.2.1.74
   (S)-3-Hydroxytetradecanoyl-CoA ⇌ H2O + Trans-Tetradec-2-enoyl-CoA  (cytosol)
   Genes: WP_003981098.1 or WP_003981476.1 or WP_003981928.1 or WP_003982026.1 or WP_003982885.1 or WP_003985071.1 or WP_003985647.1

12. Acyl-CoA dehydrogenase (octadecanoyl-CoA)
   FAD + Stearoyl-CoA (n-C18:0CoA) ⇌ FADH2 + Trans-Octadec-2-enoyl-CoA  (cytosol)
   Genes: WP_003980377.1 or WP_003981100.1 or WP_003981812.1 or WP_003982008.1 or WP_003983785.1 or WP_003985312.1

13. 3-cis-2-trans-enoyl-CoA isomerase, EC 5.3.3.8
   Octadecenoyl-CoA (n-C18:1CoA) ⇌ Trans-Octadec-2-enoyl-CoA  (cytosol)
   Genes: WP_003981476.1 or WP_003982026.1 or WP_003982885.1 or WP_003985071.1

14. 3-hydroxyacyl-CoA dehydratase (3-hydroxyoctadecanoyl-CoA), EC 4.2.1.134
   (S)-3-Hydroxyoctadecanoyl-CoA ⇌ H2O + Trans-Octadec-2-enoyl-CoA  (cytosol)
   Genes: WP_003981476.1 or WP_003982026.1 or WP_003982885.1 or WP_003985071.1 or WP_003985647.1

15. 3-cis-2-trans-enoyl-CoA isomerase, EC 5.3.3.8
   Hexadecenoyl-CoA (n-C16:1CoA) ⇌ Trans-Hexadec-2-enoyl-CoA  (cytosol)
   Genes: WP_003981476.1 or WP_003982026.1 or WP_003982885.1 or WP_003985071.1

16. Acyl-CoA dehydrogenase (hexadecanoyl-CoA), EC 1.3.99.3
   FAD + Palmitoyl-CoA (n-C16:0CoA) ⇌ FADH2 + Trans-Hexadec-2-enoyl-CoA  (cytosol)
   Genes: WP_003980377.1 or WP_003981100.1 or WP_003981812.1 or WP_003982008.1 or WP_003983785.1 or WP_003985312.1

17. 3-hydroxyacyl-CoA dehydratase (3-hydroxyhexadecanoyl-CoA), EC 4.2.1.74
   (S)-3-Hydroxyhexadecanoyl-CoA ⇌ H2O + Trans-Hexadec-2-enoyl-CoA  (cytosol)
   Genes: WP_003981098.1 or WP_003981476.1 or WP_003981928.1 or WP_003982026.1 or WP_003982885.1 or WP_003985071.1 or WP_003985647.1

18. Acetyl-CoA C-acetyltransferase, EC 2.3.1.9
   2 Acetyl-CoA ⇌ Acetoacetyl-CoA + CoA  (cytosol)
   Genes: WP_003982616.1 or WP_003982941.1 or WP_003984082.1 or WP_003984210.1 or WP_003985432.1 or WP_003985648.1

19. 3-hydroxyacyl-CoA dehydrogenase (acetoacetyl-CoA), EC 1.1.1.35
   Acetoacetyl-CoA + H+ + NADH ⇌ (S)-3-Hydroxybutanoyl-CoA + NAD+  (cytosol)
   Genes: WP_003981298.1 or WP_003985647.1

20. 3-hydroxyacyl-CoA dehydrogenase (acetoacetyl-CoA), EC 1.1.1.35
   (S)-3-Hydroxybutanoyl-CoA + NAD+ → Acetoacetyl-CoA + H+ + NADH  (cytosol)
   Genes: WP_003985647.1

21. 3-ketoacyl-CoA thiolase, EC 2.3.1.9
   Acetoacetyl-CoA + CoA → 2 Acetyl-CoA  (cytosol)
   Genes: WP_003984082.1 or WP_003985648.1

22. Acetyl-CoA C-acyltransferase (butanoyl-CoA) (r), EC 2.3.1.9
   Acetyl-CoA + Butanoyl-CoA ⇌ 3-Oxohexanoyl-CoA + CoA  (cytosol)
   Genes: WP_003984082.1 or WP_003984210.1 or WP_003985648.1

23. 3-hydroxyacyl-CoA dehydrogenase (3-oxohexanoyl-CoA), EC 1.1.1.35
   3-Oxohexanoyl-CoA + H+ + NADH ⇌ (S)-3-Hydroxyhexanoyl-CoA + NAD+  (cytosol)
   Genes: WP_003981298.1 or WP_003985647.1

24. 3-hydroxyacyl-CoA dehydrogenase (3-oxohexanoyl-CoA), EC 1.1.1.35
   (S)-3-Hydroxyhexanoyl-CoA + NAD+ → 3-Oxohexanoyl-CoA + H+ + NADH  (cytosol)
   Genes: WP_003985647.1

25. Acetyl-CoA C-acyltransferase (hexanoyl-CoA) (r), EC 2.3.1.9
   Acetyl-CoA + Hexanoyl-CoA (n-C6:0CoA) ⇌ 3-Oxooctanoyl-CoA + CoA  (cytosol)
   Genes: WP_003984082.1 or WP_003984210.1 or WP_003985648.1

26. 3-hydroxyacyl-CoA dehydrogenase (3-oxooctanoyl-CoA), EC 1.1.1.35
   3-Oxooctanoyl-CoA + H+ + NADH ⇌ (S)-3-Hydroxyoctanoyl-CoA + NAD+  (cytosol)
   Genes: WP_003981298.1 or WP_003985647.1

27. 3-hydroxyacyl-CoA dehydrogenase (3-oxooctanoyl-CoA), EC 1.1.1.35
   (S)-3-Hydroxyoctanoyl-CoA + NAD+ → 3-Oxooctanoyl-CoA + H+ + NADH  (cytosol)
   Genes: WP_003985647.1

28. Acetyl-CoA C-acyltransferase (octanoyl-CoA) (r), EC 2.3.1.9
   Acetyl-CoA + Octanoyl-CoA (n-C8:0CoA) ⇌ 3-Oxodecanoyl-CoA + CoA  (cytosol)
   Genes: WP_003984082.1 or WP_003984210.1 or WP_003985648.1

29. 3-hydroxyacyl-CoA dehydrogenase (3-oxodecanoyl-CoA), EC 1.1.1.35
   3-Oxodecanoyl-CoA + H+ + NADH ⇌ (S)-3-Hydroxydecanoyl-CoA + NAD+  (cytosol)
   Genes: WP_003981298.1 or WP_003985647.1

30. 3-hydroxyacyl-CoA dehydratase (3-hydroxydecanoyl-CoA), EC 4.2.1.74
   (S)-3-Hydroxydecanoyl-CoA ⇌ Trans-Dec-2-enoyl-CoA + H2O  (cytosol)
   Genes: WP_003981098.1 or WP_003981476.1 or WP_003981928.1 or WP_003982026.1 or WP_003982885.1 or WP_003985071.1 or WP_003985647.1

31. Acyl-CoA dehydrogenase (decanoyl-CoA), EC 1.3.99.3
   Decanoyl-CoA (n-C10:0CoA) + FAD ⇌ Trans-Dec-2-enoyl-CoA + FADH2  (cytosol)
   Genes: WP_003980377.1 or WP_003981100.1 or WP_003981812.1 or WP_003982008.1 or WP_003983785.1 or WP_003985312.1

32. 3-hydroxyacyl-CoA dehydrogenase (3-oxodecanoyl-CoA), EC 1.1.1.35
   (S)-3-Hydroxydecanoyl-CoA + NAD+ → 3-Oxodecanoyl-CoA + H+ + NADH  (cytosol)
   Genes: WP_003985647.1

33. Acetyl-CoA C-acyltransferase (dodecanoyl-CoA) (r), EC 2.3.1.9
   Acetyl-CoA + Dodecanoyl-CoA (n-C12:0CoA) ⇌ 3-Oxotetradecanoyl-CoA + CoA  (cytosol)
   Genes: WP_003984082.1 or WP_003984210.1 or WP_003985648.1

34. 3-hydroxyacyl-CoA dehydrogenase (3-oxotetradecanoyl-CoA), EC 1.1.1.35
   3-Oxotetradecanoyl-CoA + H+ + NADH ⇌ (S)-3-Hydroxytetradecanoyl-CoA + NAD+  (cytosol)
   Genes: WP_003981298.1 or WP_003985647.1

35. 3-hydroxyacyl-CoA dehydrogenase (3-oxotetradecanoyl-CoA), EC 1.1.1.35
   (S)-3-Hydroxytetradecanoyl-CoA + NAD+ → 3-Oxotetradecanoyl-CoA + H+ + NADH  (cytosol)
   Genes: WP_003985647.1

36. Acetyl-CoA C-acyltransferase (tetradecanoyl-CoA) (r), EC 2.3.1.9
   Acetyl-CoA + Tetradecanoyl-CoA (n-C14:0CoA) ⇌ 3-Oxohexadecanoyl-CoA + CoA  (cytosol)
   Genes: WP_003984082.1 or WP_003984210.1 or WP_003985648.1

37. 3-hydroxyacyl-CoA dehydrogenase (3-oxohexadecanoyl-CoA), EC 1.1.1.35
   3-Oxohexadecanoyl-CoA + H+ + NADH ⇌ (S)-3-Hydroxyhexadecanoyl-CoA + NAD+  (cytosol)
   Genes: WP_003981298.1 or WP_003985647.1

38. 3-hydroxyacyl-CoA dehydrogenase (3-oxohexadecanoyl-CoA), EC 1.1.1.35
   (S)-3-Hydroxyhexadecanoyl-CoA + NAD+ → 3-Oxohexadecanoyl-CoA + H+ + NADH  (cytosol)
   Genes: WP_003985647.1

39. Acetyl-CoA acyltransferase (hexadecanoyl-CoA), (r)
   3-Oxooctadecanoyl-CoA + CoA ⇌ Acetyl-CoA + Palmitoyl-CoA (n-C16:0CoA)  (cytosol)
   Genes: WP_003984082.1 or WP_003984210.1 or WP_003985648.1

40. Acetyl-CoA carboxylase, EC 6.4.1.2
   Acetyl-CoA + ATP + Bicarbonate → ADP + H+ + Malonyl-CoA + Phosphate  (cytosol)
   Genes: WP_003981925.1 and WP_003986714.1

41. Malonyl-CoA-ACP transacylase, EC 2.3.1.86
   Acyl carrier protein + Malonyl-CoA ⇌ CoA + Malonyl-[acyl-carrier protein]  (cytosol)
   Genes: WP_003981567.1 or WP_032920235.1

42. Beta-ketoacyl-ACP synthase, EC 2.3.1.86
   Acetyl-ACP + H+ + Malonyl-[acyl-carrier protein] → Acyl carrier protein + Acetoacetyl-ACP + CO2  (cytosol)
   Genes: WP_003979107.1 or WP_003980000.1 or WP_003981562.1 or WP_003982474.1 or WP_003985342.1 or WP_030179244.1 or (WP_003979107.1 and WP_003979737.1)

43. Acetyl-CoA ACP transacylase, EC 2.3.1.86
   Acyl carrier protein + Acetyl-CoA ⇌ Acetyl-ACP + CoA  (cytosol)
   Genes: WP_003979107.1 or WP_003981562.1 or WP_003982474.1 or WP_003985342.1 or (WP_003979107.1 and WP_003979736.1)

44. Beta-ketoacyl-ACP synthase (2), EC 2.3.1.180
   Acetyl-CoA + H+ + Malonyl-[acyl-carrier protein] → Acetoacetyl-ACP + CO2 + CoA  (cytosol)
   Genes: WP_003979107.1 or WP_003981562.1 or WP_003982474.1 or WP_003985342.1 or WP_003985916.1 or (WP_003979107.1 and WP_003979737.1)

45. 3-hydroxy-myristoyl-ACP synthesis
   Dodecanoyl-ACP (n-C12:0ACP) + 2 H+ + Malonyl-[acyl-carrier protein] + NADPH → (R)-3-Hydroxytetradecanoyl-[acyl-carrier protein] + Acyl carrier protein + CO2 + NADP+  (cytosol)
   Genes: (WP_003981562.1 and WP_030181467.1) or (WP_003979107.1 and WP_003979737.1 and WP_003983233.1) or (WP_003979107.1 and WP_003979737.1 and WP_003985241.1) or (WP_003979107.1 and WP_003979737.1 and WP_030181467.1)

46. Malonyl-ACP decarboxylase, EC 4.1.1.87
   H+ + Malonyl-[acyl-carrier protein] → Acetyl-ACP + CO2  (cytosol)
   Genes: WP_003979107.1 or WP_003979737.1 or WP_003981562.1 or WP_003982474.1 or WP_003985342.1

47. Acetyl-CoA C-acyltransferase (decanoyl-CoA) (r), EC 2.3.1.9
   3-Oxododecanoyl-CoA + CoA → Acetyl-CoA + Decanoyl-CoA (n-C10:0CoA)  (cytosol)
   Genes: WP_003984082.1 or WP_003984210.1 or WP_003985648.1

48. 3-hydroxyacyl-CoA dehydrogenase (3-oxododecanoyl-CoA), EC 1.1.1.35
   3-Oxododecanoyl-CoA + H+ + NADH ⇌ (S)-3-Hydroxydodecanoyl-CoA + NAD+  (cytosol)
   Genes: WP_003981298.1 or WP_003985647.1

49. 3-hydroxyacyl-CoA dehydrogenase (3-oxododecanoyl-CoA), EC 1.1.1.35
   (S)-3-Hydroxydodecanoyl-CoA + NAD+ → 3-Oxododecanoyl-CoA + H+ + NADH  (cytosol)
   Genes: WP_003985647.1

50. 3-hydroxyacyl-CoA dehydrogenase (3-oxooctadecanoyl-CoA), peroxisomal, EC 1.1.1.35
   3-Oxooctadecanoyl-CoA + H+ + NADH ⇌ (S)-3-Hydroxyoctadecanoyl-CoA + NAD+  (cytosol)
   Genes: WP_003981298.1 or WP_003985647.1

51. 3-hydroxyacyl-CoA dehydrogenase (3-oxooctadecanoyl-CoA), EC 1.1.1.35
   (S)-3-Hydroxyoctadecanoyl-CoA + NAD+ → 3-Oxooctadecanoyl-CoA + H+ + NADH  (cytosol)
   Genes: WP_003985647.1

Genes: WP_003982616.1, WP_003982941.1, WP_003984082.1, WP_003984210.1, WP_003985432.1, WP_003985648.1, WP_003981925.1, WP_003986714.1, WP_003980377.1, WP_003981100.1, WP_003981812.1, WP_003982008.1, WP_003983785.1, WP_003985312.1, WP_043979505.1, WP_003979107.1, WP_003981562.1, WP_003982474.1, WP_003985342.1, WP_003979736.1, WP_003981476.1, WP_003982026.1, WP_003982885.1, WP_003985071.1, WP_003981098.1, WP_003981928.1, WP_003985647.1, WP_003981298.1, WP_003980000.1, WP_030179244.1, WP_003979737.1, WP_003985916.1, WP_030181467.1, WP_003983233.1, WP_003985241.1, WP_003981567.1, WP_032920235.1

Subsystem: Membrane Lipid Metabolism